Organism: Gossypium hirsutum
Source: MapMan bin assignment (PLAZA 5.0)

Component (2):
Gohir.A13G208300, Gohir.D13G212700

Component (2):
Gohir.A10G113600, Gohir.D10G153800

MapMan bin: DNA damage response > nonhomologous end-joining (NHEJ) repair > LIG4-XRCC4 ligase complex
Identifier: 14.4.3
Parent bin: DNA damage response > nonhomologous end-joining (NHEJ) repair
Child terms with annotated genes: DNA damage response > nonhomologous end-joining (NHEJ) repair > LIG4-XRCC4 ligase complex > DNA ligase component LIG4 (2); DNA damage response > nonhomologous end-joining (NHEJ) repair > LIG4-XRCC4 ligase complex > component XRCC4 (2)
